One subsystem of Gut microbiome atlas model msp_0484, a genome-scale metabolic model of unclassified Faecalibacterium (metagenomic species pangenome msp_0484): 8 reactions.
The model file names no subsystems; reactions are grouped by the subsystem or pathway that their identifiers have in BiGG, VMH, KEGG or MetaCyc, so a group may be only a fragment of its pathway.

1. GTP 7,8-8,9-dihydrolase, EC 3.5.4.16
   H2O + GTP => Formamidopyrimidine nucleoside triphosphate  (cytosol)

2. Formamidopyrimidine nucleoside triphosphate 7,8-8,9-dihydrolase, EC 3.5.4.16
   H2O + Formamidopyrimidine nucleoside triphosphate <=> Formate + H+ + 2,5-Diaminopyrimidine nucleoside triphosphate  (cytosol)

3. GTP 7,8-8,9-dihydrolase, EC 3.5.4.16, 6.-.-.-
   2,5-Diaminopyrimidine nucleoside triphosphate <=> 2,5-Diamino-6-(5'-triphosphoryl-3',4'-trihydroxy-2'-oxopentyl)- amino-4-oxopyrimidine  (cytosol)

4. 2-Amino-4-hydroxy-6-(erythro-1,2,3-trihydroxypropyl), EC 3.5.4.16
   2,5-Diamino-6-(5'-triphosphoryl-3',4'-trihydroxy-2'-oxopentyl)- amino-4-oxopyrimidine => H2O + 7,8-Dihydroneopterin 3'-triphosphate  (cytosol)

5. 2-Amino-4-hydroxy-6-(erythro-1,2,3-trihydroxypropyl), EC 3.1.3.1
   3 H2O + 7,8-Dihydroneopterin 3'-triphosphate => 3 Phosphate + 3 H+ + Dihydroneopterin  (cytosol)

6. chorismate:L-glutamine aminotransferase, EC 2.6.1.85
   L-Glutamine + Chorismate => L-Glutamate + ADC  (cytosol)

7. Tetrahydrofolate:L-glutamate gamma-ligase (ADP-forming), EC 6.3.2.17
   ATP + L-Glutamate + Tetrahydrofolate => ADP + Phosphate + H+ + THF-L-glutamate  (cytosol)

8. 7,8-dihydropteroate:L-glutamate ligase (ADP-forming), EC 6.3.2.12, 6.3.2.17
   ATP + L-Glutamate + Dihydropteroate => ADP + Phosphate + H+ + Dihydrofolate  (cytosol)

Subsystem: Folate biosynthesis